MapMan bin: External stimuli response > damage
Species: Spirodela polyrhiza
Database: MapMan bin assignment (PLAZA 5.0)
Identifier: 26.8
Parent bin: External stimuli response
Child terms with annotated genes: External stimuli response > damage > Pep-elicitor peptide receptor kinase (PEPR) (1)

External stimuli response > damage > Pep-elicitor peptide receptor kinase (PEPR) (1):
- Spipo28G0017600
